A KEGG organism pathway
Organism: Flavobacterium psychrophilum CSF259-93 (Prokaryotes > Bacteria > Bacteroidota > Flavobacterium)
Projected from a reference pathway through KEGG orthologs, so not all of it need apply to this organism.

[Reaction sequence 1 (genes listed for only part of it)]
(1) L-Aspartate => 4-Phospho-L-aspartate. ATP + L-Aspartate <=> ADP + 4-Phospho-L-aspartate (R00480, EC 2.7.2.4). Catalysed by aspartate kinase: FPSM_00337; bifunctional aspartokinase / homoserine dehydrogenase 1: FPSM_00282.
(2) 4-Phospho-L-aspartate => L-Aspartate 4-semialdehyde. L-Aspartate 4-semialdehyde + Orthophosphate + NADP+ <=> 4-Phospho-L-aspartate + NADPH + H+ (R02291, EC 1.2.1.11). Catalysed by aspartate-semialdehyde dehydrogenase: FPSM_01813.
(3) L-Aspartate 4-semialdehyde => (2S,4S)-4-Hydroxy-2,3,4,5-tetrahydrodipicolinate. L-Aspartate 4-semialdehyde + Pyruvate <=> (2S,4S)-4-Hydroxy-2,3,4,5-tetrahydrodipicolinate + H2O (R10147, EC 4.3.3.7). Catalysed by 4-hydroxy-tetrahydrodipicolinate synthase: FPSM_00962.
(4) (2S,4S)-4-Hydroxy-2,3,4,5-tetrahydrodipicolinate => 2,3,4,5-Tetrahydrodipicolinate. 2,3,4,5-Tetrahydrodipicolinate + NAD+ + H2O <=> (2S,4S)-4-Hydroxy-2,3,4,5-tetrahydrodipicolinate + NADH + H+ (R04198, EC 1.17.1.8). Catalysed by 4-hydroxy-tetrahydrodipicolinate reductase: FPSM_02040. Alternatively: 2,3,4,5-Tetrahydrodipicolinate + NADP+ + H2O <=> (2S,4S)-4-Hydroxy-2,3,4,5-tetrahydrodipicolinate + NADPH + H+ (R04199, EC 1.17.1.8). Catalysed by 4-hydroxy-tetrahydrodipicolinate reductase: FPSM_02040.
(5) 2,3,4,5-Tetrahydrodipicolinate => N-Succinyl-2-L-amino-6-oxoheptanedioate. Succinyl-CoA + 2,3,4,5-Tetrahydrodipicolinate + H2O <=> CoA + N-Succinyl-2-L-amino-6-oxoheptanedioate (R04365, EC 2.3.1.117). Catalysed by 2,3,4,5-tetrahydropyridine-2,6-dicarboxylate N-succinyltransferase: FPSM_01182.
(6) N-Succinyl-2-L-amino-6-oxoheptanedioate <=> N-Succinyl-LL-2,6-diaminoheptanedioate. N-Succinyl-LL-2,6-diaminoheptanedioate + 2-Oxoglutarate <=> N-Succinyl-2-L-amino-6-oxoheptanedioate + L-Glutamate (R04475, EC 2.6.1.17). Catalysed by acetylornithine/N-succinyldiaminopimelate aminotransferase: FPSM_01034.
(7) N-Succinyl-LL-2,6-diaminoheptanedioate => LL-2,6-Diaminoheptanedioate. Reaction R02734. No gene is listed for this step.
(8) LL-2,6-Diaminoheptanedioate <=> meso-2,6-Diaminoheptanedioate (R02735, EC 5.1.1.7). Catalysed by diaminopimelate epimerase: FPSM_02125.
(9) meso-2,6-Diaminoheptanedioate => L-Lysine. Reaction R00451. No gene is listed for this step.

[Further reactions]
  2,3,4,5-Tetrahydrodipicolinate <=> LL-2,6-Diaminoheptanedioate. LL-2,6-Diaminoheptanedioate + 2-Oxoglutarate <=> 2,3,4,5-Tetrahydrodipicolinate + L-Glutamate + H2O (R07613, EC 2.6.1.83). Catalysed by LL-diaminopimelate aminotransferase: FPSM_00277.
  meso-2,6-Diaminoheptanedioate => UDP-N-acetylmuramoyl-L-alanyl-gamma-D-glutamyl-meso-2,6-diaminopimelate. ATP + UDP-N-acetylmuramoyl-L-alanyl-D-glutamate + meso-2,6-Diaminoheptanedioate <=> ADP + Orthophosphate + UDP-N-acetylmuramoyl-L-alanyl-gamma-D-glutamyl-meso-2,6-diaminopimelate (R02788, EC 6.3.2.13). Catalysed by UDP-N-acetylmuramoyl-L-alanyl-D-glutamate--2,6-diaminopimelate ligase: FPSM_00729.
  UDP-N-acetylmuramoyl-L-alanyl-gamma-D-glutamyl-meso-2,6-diaminopimelate => UDP-N-acetylmuramoyl-L-alanyl-D-glutamyl-6-carboxy-L-lysyl-D-alanyl-D-alanine. ATP + UDP-N-acetylmuramoyl-L-alanyl-gamma-D-glutamyl-meso-2,6-diaminopimelate + D-Alanyl-D-alanine <=> ADP + Orthophosphate + UDP-N-acetylmuramoyl-L-alanyl-D-glutamyl-6-carboxy-L-lysyl-D-alanyl-D-alanine (R04617, EC 6.3.2.10). Catalysed by Alr-MurF fusion protein: FPSM_01463; UDP-N-acetylmuramoyl-tripeptide--D-alanyl-D-alanine ligase: FPSM_02305.
  L-Homoserine <=> L-Aspartate 4-semialdehyde. L-Homoserine + NAD+ <=> L-Aspartate 4-semialdehyde + NADH + H+ (R01773, EC 1.1.1.3). Catalysed by bifunctional aspartokinase / homoserine dehydrogenase 1: FPSM_00282.
  L-Homoserine <=> L-Aspartate 4-semialdehyde. L-Homoserine + NADP+ <=> L-Aspartate 4-semialdehyde + NADPH + H+ (R01775, EC 1.1.1.3). Catalysed by bifunctional aspartokinase / homoserine dehydrogenase 1: FPSM_00282.

[Compounds on the reference map, across all species]
Acetyl-CoA; 2-Oxoglutarate; L-Lysine; L-Aspartate; L-Homoserine; 2-Oxoadipate; L-Aspartate 4-semialdehyde; N6-(L-1,3-Dicarboxypropyl)-L-lysine; LL-2,6-Diaminoheptanedioate; meso-2,6-Diaminoheptanedioate; L-2-Aminoadipate; (R)-2-Hydroxybutane-1,2,4-tricarboxylate; 4-Phospho-L-aspartate; L-2-Amino-6-oxoheptanedioate; 2,3,4,5-Tetrahydrodipicolinate; (Z)-But-1-ene-1,2,4-tricarboxylate; L-2-Aminoadipate 6-semialdehyde; N6-Acetyl-LL-2,6-diaminoheptanedioate; N-Succinyl-LL-2,6-diaminoheptanedioate; N-Succinyl-2-L-amino-6-oxoheptanedioate; UDP-N-acetylmuramoyl-L-alanyl-gamma-D-glutamyl-meso-2,6-diaminopimelate; UDP-N-acetylmuramoyl-L-alanyl-D-glutamyl-6-carboxy-L-lysyl-D-alanyl-D-alanine; alpha-Aminoadipoyl-S-acyl enzyme; N-Acetyl-L-2-amino-6-oxopimelate; L-2-Aminoadipate adenylate; Homoisocitrate; L-Pyrrolysine; LysW-gamma-L-alpha-aminoadipate; LysW-gamma-L-alpha-aminoadipyl 6-phosphate; LysW-gamma-L-alpha-aminoadipate 6-semialdehyde; LysW-gamma-L-lysine; (2S,4S)-4-Hydroxy-2,3,4,5-tetrahydrodipicolinate; (2R,3R)-3-Methylornithine; (2R,3R)-3-Methylornithinyl-N6-lysine; (2R,3R)-3-Methylglutamyl-5-semialdehyde-N6-lysine

Name of this pathway: Lysine biosynthesis - Flavobacterium psychrophilum CSF259-93
KEGG pathway fpc00300
Class: Metabolism > Amino acid metabolism

[Related pathways]
  Glycolysis / Gluconeogenesis; Citrate cycle (TCA cycle); Alanine, aspartate and glutamate metabolism; Glycine, serine and threonine metabolism; Lysine degradation; Peptidoglycan biosynthesis; Pyruvate metabolism
